# Protein homeostasis > ubiquitin-proteasome system > ubiquitin-fold protein deconjugation > RUB deconjugation > deneddylase activities > deneddylase (DEN1)

Organism: Glycine max
Source: MapMan bin assignment (MapMan store resource 533)

Genes assigned to this bin (1):
- LOC100800268 (NEDD8-specific protease 1-like)

Identifier: 19.2.3.3.2.3
Parent bin: Protein homeostasis > ubiquitin-proteasome system > ubiquitin-fold protein deconjugation > RUB deconjugation > deneddylase activities
